FAD biosynthesis in Halomonas urumqiensis

Class: Cofactor biosynthesis. Proteins placed by automatic annotation (unreviewed entries).

Sub-pathway: FAD from FMN
Step 1 of 1: FAD synthase (EC 2.7.7.2); riboflavin kinase (EC 2.7.1.26). Genes: C1H70_09890 (A0A2N7UI47)
  FMN + ATP + H(+) = FAD + diphosphate [RHEA:17237]
  riboflavin + ATP = FMN + ADP + H(+) [RHEA:14357]
